MapMan bin: Coenzyme metabolism > prenylquinone biosynthesis > accessory protein activities > accessory protein (COQ4)
Species: Solanum lycopersicum
Database: MapMan bin assignment (PLAZA 5.0)
Identifier: 7.8.5.1
Parent bin: Coenzyme metabolism > prenylquinone biosynthesis > accessory protein activities

Genes assigned to this bin (1):
- Solyc05g012150.4
